Pathway: Carotenoid biosynthesis - Halobacterium sp. DL1
KEGG pathway hdl00906
Organism: Halobacterium sp. DL1 (Prokaryotes > Archaea > Methanobacteriota > Halobacterium)
Genes are placed on KEGG's reference pathway by orthology. The organism may not use every step.
Class: Metabolism > Metabolism of terpenoids and polyketides

[Bacterioruberin biosynthesis, archaea, lycopene => bacterioruberin (module M01041, complete in this genome)]
Step 1: Lycopene => Dihydroisopentenyldehydrorhodopin. Dimethylallyl diphosphate + Lycopene + H2O <=> Dihydroisopentenyldehydrorhodopin + Diphosphate (R12285, EC 2.5.1.150). Catalysed by lycopene elongase/hydratase (dihydrobisanhydrobacterioruberin-forming): ubiA (HALDL1_13225).
Step 2: Dihydroisopentenyldehydrorhodopin => Isopentenyldehydrorhodopin. Dihydroisopentenyldehydrorhodopin + Acceptor <=> Isopentenyldehydrorhodopin + Reduced acceptor (R12708, EC 1.3.99.37). Catalysed by 1-hydroxy-2-isopentenylcarotenoid 3,4-desaturase: HALDL1_13230.
Step 3: Isopentenyldehydrorhodopin => Dihydrobisanhydrobacterioruberin. Dimethylallyl diphosphate + Isopentenyldehydrorhodopin + H2O <=> Dihydrobisanhydrobacterioruberin + Diphosphate (R12286, EC 2.5.1.150). Catalysed by lycopene elongase/hydratase (dihydrobisanhydrobacterioruberin-forming): ubiA.
Step 4: Dihydrobisanhydrobacterioruberin => Bisanhydrobacterioruberin. Dihydrobisanhydrobacterioruberin + Acceptor <=> Bisanhydrobacterioruberin + Reduced acceptor (R12709, EC 1.3.99.37). Catalysed by 1-hydroxy-2-isopentenylcarotenoid 3,4-desaturase: HALDL1_13230.
Step 5: Bisanhydrobacterioruberin => Monoanhydrobacterioruberin. Monoanhydrobacterioruberin <=> Bisanhydrobacterioruberin + H2O (R12712, EC 4.2.1.161). Catalysed by bisanhydrobacterioruberin hydratase: HALDL1_13220.
Step 6: Monoanhydrobacterioruberin => Bacterioruberin. Bacterioruberin <=> Monoanhydrobacterioruberin + H2O (R12711, EC 4.2.1.161). Catalysed by bisanhydrobacterioruberin hydratase: HALDL1_13220.

[Further reactions]
Geranylgeranyl diphosphate => Prephytoene diphosphate. 2 Geranylgeranyl diphosphate <=> Diphosphate + Prephytoene diphosphate (R02065, EC 2.5.1.32). Catalysed by 15-cis-phytoene synthase: HALDL1_13215.
Prephytoene diphosphate => 15-cis-Phytoene. Prephytoene diphosphate <=> Diphosphate + 15-cis-Phytoene (R04218, EC 2.5.1.32). Catalysed by 15-cis-phytoene synthase: HALDL1_13215.
Prephytoene diphosphate => 15-cis-Phytoene. Prephytoene diphosphate <=> all-trans-Phytoene + Diphosphate (R07270, EC 2.5.1.32). Catalysed by 15-cis-phytoene synthase: HALDL1_13215.

[Modules complete in this genome]
Bacterioruberin biosynthesis, archaea, lycopene => bacterioruberin (M01041)
